Degradation of flavonoids - Edwardsiella anguillarum
KEGG pathway ete00946
Organism: Edwardsiella anguillarum (Prokaryotes > Bacteria > Enterobacteria > Edwardsiella)
Derived from the reference map by orthology, which does not show that the pathway is active here.
Class: Metabolism > Biosynthesis of other secondary metabolites

[Reactions]
- Daidzin => Daidzein. Daidzin + H2O <=> Daidzein + beta-D-Glucose (R13051, EC 3.2.1.21). Catalysed by beta-glucosidase: ETEE_1806, ETEE_1086, ETEE_0395.
- Genistin => Genistein. Genistin + H2O <=> Genistein + beta-D-Glucose (R13052, EC 3.2.1.21). Catalysed by beta-glucosidase: ETEE_1806, ETEE_1086, ETEE_0395.
- Isoquercitrin => Quercetin. Isoquercitrin + H2O <=> Quercetin + beta-D-Glucose (R13065, EC 3.2.1.21). Catalysed by beta-glucosidase: ETEE_1806, ETEE_1086, ETEE_0395.
- Naringenin 7-O-beta-D-glucoside => Naringenin. Naringenin 7-O-beta-D-glucoside + H2O <=> Naringenin + beta-D-Glucose (R13081, EC 3.2.1.21). Catalysed by beta-glucosidase: ETEE_1806, ETEE_1086, ETEE_0395.
